MapMan bin: Vesicle trafficking > ER export trafficking > vesicle tethering > TRAPP-I tethering complex > component TRAPPC5/TRS31
Species: Elaeis guineensis
Database: MapMan bin assignment (PLAZA 5.0)
Identifier: 22.1.3.1.5
Parent bin: Vesicle trafficking > ER export trafficking > vesicle tethering > TRAPP-I tethering complex

Genes assigned to this bin (1):
- p5.00_sc00011_p0186
